L-cysteine biosynthesis in Dyella japonica A8

Class: Amino-acid biosynthesis. Proteins placed by automatic annotation (unreviewed entries).

Sub-pathway: L-cysteine from L-serine
Step 1 of 2. Genes: HY57_10580 (A0A075K1I2)
  succinyl-CoA + L-serine = O-succinyl-L-serine + CoA [RHEA:52820]
Step 2 of 2: cysteine synthase (EC 2.5.1.47). Genes: HY57_11165 (A0A075K1S1)
  O-acetyl-L-serine + hydrogen sulfide = L-cysteine + acetate [RHEA:14829]
